EMBL GEMs Francisella philomiragia subsp philomiragia ATCC 25017: Transport, Inner Membrane
Organism: Francisella philomiragia subsp philomiragia ATCC 25017
117 reactions and 39 genes.
The model file names no subsystems; reactions are grouped by the subsystem or pathway that their identifiers have in BiGG, VMH, KEGG or MetaCyc, so a group may be only a fragment of its pathway.

1. 1,2 diacylglycerol transport via flipping (periplasm to cytoplasm, n-C14:1)
   1,2-Diacyl-sn-glycerol (ditetradec-7-enoyl, n-C14:1) [periplasm] => 1,2-Diacyl-sn-glycerol (ditetradec-7-enoyl, n-C14:1) [cytosol]

2. 1,2 diacylglycerol transport via flipping (periplasm to cytoplasm, n-C16:1)
   1,2-Diacyl-sn-glycerol (dihexadec-9-enoyl, n-C16:1) [periplasm] => 1,2-Diacyl-sn-glycerol (dihexadec-9-enoyl, n-C16:1) [cytosol]

3. 1,2 diacylglycerol transport via flipping (periplasm to cytoplasm, n-C18:1)
   1,2-Diacyl-sn-glycerol (dioctadec-11-enoyl, n-C18:1) [periplasm] => 1,2-Diacyl-sn-glycerol (dioctadec-11-enoyl, n-C18:1) [cytosol]

4. 2-Acyl-sn-glycero-3-phosphoethanolamine (n-C14:0) transporter via facilitated diffusion (periplasm)
   2-Acyl-sn-glycero-3-phosphoethanolamine (n-C14:0) [periplasm] => 2-Acyl-sn-glycero-3-phosphoethanolamine (n-C14:0) [cytosol]

5. 2-Acyl-sn-glycero-3-phosphoethanolamine (n-C14:1) transporter via facilitated diffusion (periplasm)
   2-Acyl-sn-glycero-3-phosphoethanolamine (n-C14:1) [periplasm] => 2-Acyl-sn-glycero-3-phosphoethanolamine (n-C14:1) [cytosol]

6. 2-Acyl-sn-glycero-3-phosphoethanolamine (n-C16:1) transporter via facilitated diffusion (periplasm)
   2-Acyl-sn-glycero-3-phosphoethanolamine (n-C16:1) [periplasm] => 2-Acyl-sn-glycero-3-phosphoethanolamine (n-C16:1) [cytosol]

7. 2-Acyl-sn-glycero-3-phosphoethanolamine (n-C18:1) transporter via facilitated diffusion (periplasm)
   2-Acyl-sn-glycero-3-phosphoethanolamine (n-C18:1) [periplasm] => 2-Acyl-sn-glycero-3-phosphoethanolamine (n-C18:1) [cytosol]

8. 2-Acyl-sn-glycero-3-phosphoglycerol (n-C12:0) transporter via facilitated diffusion (periplasm)
   2-Acyl-sn-glycero-3-phosphoglycerol (n-C12:0) [periplasm] => 2-Acyl-sn-glycero-3-phosphoglycerol (n-C12:0) [cytosol]

9. 2-Acyl-sn-glycero-3-phosphoglycerol (n-C14:0) transporter via facilitated diffusion (periplasm)
   2-Acyl-sn-glycero-3-phosphoglycerol (n-C14:0) [periplasm] => 2-Acyl-sn-glycero-3-phosphoglycerol (n-C14:0) [cytosol]

10. 2-Acyl-sn-glycero-3-phosphoglycerol (n-C14:1) transporter via facilitated diffusion (periplasm)
   2-Acyl-sn-glycero-3-phosphoglycerol (n-C14:1) [periplasm] => 2-Acyl-sn-glycero-3-phosphoglycerol (n-C14:1) [cytosol]

11. 2-Acyl-sn-glycero-3-phosphoglycerol (n-C16:0) transporter via facilitated diffusion (periplasm)
   2-Acyl-sn-glycero-3-phosphoglycerol (n-C16:0) [periplasm] => 2-Acyl-sn-glycero-3-phosphoglycerol (n-C16:0) [cytosol]

12. 2-Acyl-sn-glycero-3-phosphoglycerol (n-C16:1) transporter via facilitated diffusion (periplasm)
   2-Acyl-sn-glycero-3-phosphoglycerol (n-C16:1) [periplasm] => 2-Acyl-sn-glycero-3-phosphoglycerol (n-C16:1) [cytosol]

13. 2-Acyl-sn-glycero-3-phosphoglycerol (n-C18:0) transporter via facilitated diffusion (periplasm)
   2-Acyl-sn-glycero-3-phosphoglycerol (n-C18:0) [periplasm] => 2-Acyl-sn-glycero-3-phosphoglycerol (n-C18:0) [cytosol]

14. 2-Acyl-sn-glycero-3-phosphoglycerol (n-C18:1) transporter via facilitated diffusion (periplasm)
   2-Acyl-sn-glycero-3-phosphoglycerol (n-C18:1) [periplasm] => 2-Acyl-sn-glycero-3-phosphoglycerol (n-C18:1) [cytosol]

15. 4 hydroxyphenylacetate transport in via proton symport periplasm
   H+ [periplasm] + 4-Hydroxyphenylacetate [periplasm] => H+ [cytosol] + 4-Hydroxyphenylacetate [cytosol]
   Genes: WP_012280401.1

16. Acetate reversible transport via proton symport (periplasm)
   Acetate [periplasm] + H+ [periplasm] <=> Acetate [cytosol] + H+ [cytosol]
   Genes: WP_012279717.1

17. Adenosine transport in via proton symport (periplasm)
   Adenosine [periplasm] + H+ [periplasm] <=> Adenosine [cytosol] + H+ [cytosol]
   Genes: IMS64_RS08165

18. L-arabinose transport via proton symport (periplasm)
   L-Arabinose [periplasm] + H+ [periplasm] <=> L-Arabinose [cytosol] + H+ [cytosol]
   Genes: WP_004287852.1

19. Arsenite transporter via sodium antiport (periplasm)
   Arsenite [cytosol] + Sodium [periplasm] => Sodium [cytosol] + Arsenite [periplasm]
   Genes: WP_012281095.1

20. Aspartate transport via proton symport (2 H) (periplasm)
   L-Aspartate [periplasm] + 2 H+ [periplasm] => L-Aspartate [cytosol] + 2 H+ [cytosol]
   Genes: WP_012279717.1

21. Benzoate transport in via proton symport (periplasm)
   H+ [periplasm] + Benzoate [periplasm] => H+ [cytosol] + Benzoate [cytosol]
   Genes: WP_012279717.1

22. L-Cysteinylglycine (Cys-Gly) transport via ABC system (periplasm)
   ATP [cytosol] + H2O [cytosol] + Cys-Gly [periplasm] => ADP [cytosol] + Cys-Gly [cytosol] + H+ [cytosol] + Phosphate [cytosol]

23. Choline transport via proton symport (periplasm)
   Choline [periplasm] + H+ [periplasm] => Choline [cytosol] + H+ [cytosol]
   Genes: WP_012280961.1

24. CO2 transporter via diffusion (periplasm)
   CO2 [periplasm] <=> CO2 [cytosol]
   Genes: none (spontaneous)

25. L-carnitine outward transport (H+ antiport)
   L-Carnitine [periplasm] + H+ [periplasm] <=> L-Carnitine [cytosol] + H+ [cytosol]
   Genes: WP_012279629.1 or WP_012280275.1

26. Crotonobetaine transport via ABC system (periplasm)
   ATP [cytosol] + H2O [cytosol] + Crotonobetaine [periplasm] => ADP [cytosol] + Crotonobetaine [cytosol] + H+ [cytosol] + Phosphate [cytosol]

27. Cronobetaine outward transport (H+ antiport)
   Crotonobetaine [periplasm] + H+ [periplasm] <=> Crotonobetaine [cytosol] + H+ [cytosol]
   Genes: WP_012279629.1 or WP_012280275.1

28. Cytidine transport in via proton symport (periplasm)
   Cytidine [periplasm] + H+ [periplasm] <=> Cytidine [cytosol] + H+ [cytosol]
   Genes: IMS64_RS08165

29. Deoxyadenosine transport in via proton symport (periplasm)
   Deoxyadenosine [periplasm] + H+ [periplasm] => Deoxyadenosine [cytosol] + H+ [cytosol]
   Genes: IMS64_RS08165

30. D-alanine transport in via proton symport (periplasm)
   D-Alanine [periplasm] + H+ [periplasm] => D-Alanine [cytosol] + H+ [cytosol]

31. Deoxycytidine transport in via proton symport (periplasm)
   Deoxycytidine [periplasm] + H+ [periplasm] => Deoxycytidine [cytosol] + H+ [cytosol]
   Genes: IMS64_RS08165

32. Deoxyuridine transport in via proton symport (periplasm)
   Deoxyuridine [periplasm] + H+ [periplasm] => Deoxyuridine [cytosol] + H+ [cytosol]
   Genes: IMS64_RS08165

33. Ethanol reversible transport via diffusion (periplasm)
   Ethanol [periplasm] <=> Ethanol [cytosol]
   Genes: none (spontaneous)

34. Fructose-6-phosphate transport via phosphate antiport (periplasm)
   2 Phosphate [cytosol] + D-Fructose 6-phosphate [periplasm] => D-Fructose 6-phosphate [cytosol] + 2 Phosphate [periplasm]
   Genes: WP_012280300.1

35. Formaldehyde transport via diffusion (periplasm)
   Formaldehyde [periplasm] <=> Formaldehyde [cytosol]
   Genes: none (spontaneous)

36. Iron (II) transport via ABC system (GTP) (periplasm)
   GTP [cytosol] + H2O [cytosol] + Fe2+ [periplasm] => Fe2+ [cytosol] + GDP [cytosol] + H+ [cytosol] + Phosphate [cytosol]
   Genes: WP_012279576.1

37. Iron (III) transport via ABC system (GTP) (periplasm)
   GTP [cytosol] + H2O [cytosol] + Fe3+ [periplasm] => Fe3+ [cytosol] + GDP [cytosol] + H+ [cytosol] + Phosphate [cytosol]
   Genes: WP_012279576.1

38. Enterochelin transport (secretion)
   Enterochelin [cytosol] + H+ [periplasm] => H+ [cytosol] + Enterochelin [periplasm]

39. Formate transport via diffusion (cytoplasm to periplasm)
   Formate [cytosol] => Formate [periplasm]

40. Fumarate transport via proton symport (2 H) (periplasm)
   Fumarate [periplasm] + 2 H+ [periplasm] => Fumarate [cytosol] + 2 H+ [cytosol]
   Genes: WP_012279717.1

41. Glucose-6-phosphate transport via phosphate antiport (periplasm)
   2 Phosphate [cytosol] + D-Glucose 6-phosphate [periplasm] => D-Glucose 6-phosphate [cytosol] + 2 Phosphate [periplasm]
   Genes: WP_012280300.1

42. D-galactose transport in via proton symport (periplasm)
   D-Galactose [periplasm] + H+ [periplasm] => D-Galactose [cytosol] + H+ [cytosol]
   Genes: WP_004287852.1

43. D-Glucosamine 6-phosphate transport via phosphate antiport (periplasm)
   2 Phosphate [cytosol] + D-Glucosamine 6-phosphate [periplasm] => D-Glucosamine 6-phosphate [cytosol] + 2 Phosphate [periplasm]
   Genes: WP_012280300.1

44. D-glucose transport in via proton symport (periplasm)
   D-Glucose [periplasm] + H+ [periplasm] => D-Glucose [cytosol] + H+ [cytosol]
   Genes: WP_004287852.1

45. 4-aminobutyrate/glutamate antiport (periplasm)
   4-Aminobutanoate [cytosol] + L-Glutamate [periplasm] <=> L-Glutamate [cytosol] + 4-Aminobutanoate [periplasm]
   Genes: WP_012281046.1

46. Sn-Glycerol 3-phosphate transport via ABC system (periplasm), EC 3.6.3.20
   ATP [cytosol] + H2O [cytosol] + Glycerol 3-phosphate [periplasm] => ADP [cytosol] + Glycerol 3-phosphate [cytosol] + H+ [cytosol] + Phosphate [cytosol]

47. Glycerol transport via channel (periplasm)
   Glycerol [cytosol] <=> Glycerol [periplasm]
   Genes: none (spontaneous)

48. Glutathione export via ABC system (cytoplasm to periplasm)
   ATP [cytosol] + Reduced glutathione [cytosol] + H2O [cytosol] => ADP [cytosol] + H+ [cytosol] + Phosphate [cytosol] + Reduced glutathione [periplasm]
   Genes: WP_012279710.1 and WP_012279711.1

49. Guanine transport in via proton symport (periplasm)
   Guanine [periplasm] + H+ [periplasm] => Guanine [cytosol] + H+ [cytosol]
   Genes: WP_012279965.1

50. H2O transport via diffusion (periplasm)
   H2O [periplasm] <=> H2O [cytosol]
   Genes: none (spontaneous)

51. H+/K+ gastric/non-gastric P-ATPase and ABC ATPase (periplasm), EC 3.6.3.12
   ATP [cytosol] + H2O [cytosol] + Potassium [periplasm] => ADP [cytosol] + Potassium [cytosol] + Phosphate [cytosol] + H+ [periplasm]
   Genes: WP_012280302.1 and WP_012280303.1 and WP_012280304.1

52. Hypoxanthine transport in via proton symport (periplasm)
   H+ [periplasm] + Hypoxanthine [periplasm] => H+ [cytosol] + Hypoxanthine [cytosol]
   Genes: WP_012279965.1

53. Indole transport via proton symport, irreversible (periplasm)
   H+ [cytosol] + Indole [cytosol] => H+ [periplasm] + Indole [periplasm]
   Genes: WP_004287022.1 or (WP_004287022.1 and WP_012280402.1) or (WP_004287022.1 and WP_012280402.1 and WP_041268088.1)

54. KDO(2)-lipid IV A transport via ABC system (periplasm)
   ATP [cytosol] + H2O [cytosol] + KDO(2)-lipid IV(A) [cytosol] => ADP [cytosol] + H+ [cytosol] + Phosphate [cytosol] + KDO(2)-lipid IV(A) [periplasm]
   Genes: WP_012280405.1

55. L-lysine transport in via proton symport (periplasm)
   H+ [periplasm] + L-Lysine [periplasm] => H+ [cytosol] + L-Lysine [cytosol]
   Genes: IMS64_RS01230

56. Malate transport via proton symport (2 H) (periplasm)
   2 H+ [periplasm] + L-Malate [periplasm] => 2 H+ [cytosol] + L-Malate [cytosol]
   Genes: WP_012279717.1

57. Mannose-6-phosphate transport via phosphate antiport (periplasm)
   2 Phosphate [cytosol] + D-Mannose 6-phosphate [periplasm] => D-Mannose 6-phosphate [cytosol] + 2 Phosphate [periplasm]
   Genes: WP_012280300.1

58. Methanol reversible transport via diffusion (periplasm)
   Methanol [periplasm] <=> Methanol [cytosol]
   Genes: none (spontaneous)

59. Nickel transport out via antiport (periplasm)
   Nickel [cytosol] + H+ [periplasm] + Potassium [periplasm] => H+ [cytosol] + Potassium [cytosol] + Nickel [periplasm]

60. Nitrate transport in via proton symport (periplasm)
   H+ [periplasm] + Nitrate [periplasm] => H+ [cytosol] + Nitrate [cytosol]

61. Oxaloacetate transport via proton symport 2 H  periplasm
   2 H+ [periplasm] + Oxaloacetate [periplasm] => 2 H+ [cytosol] + Oxaloacetate [cytosol]
   Genes: WP_012279717.1

62. Orotate transport via proton symport (2 H) (periplasm)
   2 H+ [periplasm] + Orotate [periplasm] => 2 H+ [cytosol] + Orotate [cytosol]
   Genes: WP_012279717.1

63. Phosphatidate transport via ABC system (n-C12:0, periplasm)
   ATP [cytosol] + H2O [cytosol] + 1,2-didodecanoyl-sn-glycerol 3-phosphate [cytosol] => ADP [cytosol] + H+ [cytosol] + Phosphate [cytosol] + 1,2-didodecanoyl-sn-glycerol 3-phosphate [periplasm]
   Genes: WP_012280405.1

64. Phosphatidate transport via ABC system (n-C14:0, periplasm)
   ATP [cytosol] + H2O [cytosol] + 1,2-ditetradecanoyl-sn-glycerol 3-phosphate [cytosol] => ADP [cytosol] + H+ [cytosol] + Phosphate [cytosol] + 1,2-ditetradecanoyl-sn-glycerol 3-phosphate [periplasm]
   Genes: WP_012280405.1

65. Phosphatidate transport via ABC system (n-C14:1, periplasm)
   ATP [cytosol] + H2O [cytosol] + 1,2-ditetradec-7-enoyl-sn-glycerol 3-phosphate [cytosol] => ADP [cytosol] + H+ [cytosol] + Phosphate [cytosol] + 1,2-ditetradec-7-enoyl-sn-glycerol 3-phosphate [periplasm]
   Genes: WP_012280405.1

66. Phosphatidate transport via ABC system (n-C16:0, periplasm)
   ATP [cytosol] + H2O [cytosol] + 1,2-dihexadecanoyl-sn-glycerol 3-phosphate [cytosol] => ADP [cytosol] + H+ [cytosol] + Phosphate [cytosol] + 1,2-dihexadecanoyl-sn-glycerol 3-phosphate [periplasm]
   Genes: WP_012280405.1

67. Phosphatidate transport via ABC system (n-C16:1, periplasm)
   ATP [cytosol] + H2O [cytosol] + 1,2-dihexadec-9-enoyl-sn-glycerol 3-phosphate [cytosol] => ADP [cytosol] + H+ [cytosol] + Phosphate [cytosol] + 1,2-dihexadec-9-enoyl-sn-glycerol 3-phosphate [periplasm]
   Genes: WP_012280405.1

68. Phosphatidate transport via ABC system (n-C18:0, periplasm)
   ATP [cytosol] + H2O [cytosol] + 1,2-dioctadecanoyl-sn-glycerol 3-phosphate [cytosol] => ADP [cytosol] + H+ [cytosol] + Phosphate [cytosol] + 1,2-dioctadecanoyl-sn-glycerol 3-phosphate [periplasm]
   Genes: WP_012280405.1

69. Phosphatidate transport via ABC system (n-C18:1, periplasm)
   ATP [cytosol] + H2O [cytosol] + 1,2-dioctadec-11-enoyl-sn-glycerol 3-phosphate [cytosol] => ADP [cytosol] + H+ [cytosol] + Phosphate [cytosol] + 1,2-dioctadec-11-enoyl-sn-glycerol 3-phosphate [periplasm]
   Genes: WP_012280405.1

70. Phosphatidylethanolamine transport via ABC system (n-C12:0, periplasm)
   ATP [cytosol] + H2O [cytosol] + Phosphatidylethanolamine (didodecanoyl, n-C12:0) [cytosol] => ADP [cytosol] + H+ [cytosol] + Phosphate [cytosol] + Phosphatidylethanolamine (didodecanoyl, n-C12:0) [periplasm]
   Genes: WP_012280405.1 or WP_012280806.1

71. Phosphatidylethanolamine transport via ABC system (n-C14:0, periplasm)
   ATP [cytosol] + H2O [cytosol] + Phosphatidylethanolamine (ditetradecanoyl, n-C14:0) [cytosol] => ADP [cytosol] + H+ [cytosol] + Phosphate [cytosol] + Phosphatidylethanolamine (ditetradecanoyl, n-C14:0) [periplasm]
   Genes: WP_012280405.1

72. Phosphatidylethanolamine transport via ABC system (n-C14:1, periplasm)
   ATP [cytosol] + H2O [cytosol] + Phosphatidylethanolamine (ditetradec-7-enoyl, n-C14:1) [cytosol] => ADP [cytosol] + H+ [cytosol] + Phosphate [cytosol] + Phosphatidylethanolamine (ditetradec-7-enoyl, n-C14:1) [periplasm]
   Genes: WP_012280405.1

73. Phosphatidylethanolamine transport via ABC system (n-C16:0, periplasm)
   ATP [cytosol] + H2O [cytosol] + Phosphatidylethanolamine (dihexadecanoyl, n-C16:0) [cytosol] => ADP [cytosol] + H+ [cytosol] + Phosphate [cytosol] + Phosphatidylethanolamine (dihexadecanoyl, n-C16:0) [periplasm]
   Genes: WP_012280405.1 or WP_012280806.1

74. Phosphatidylethanolamine transport via ABC system (n-C16:1, periplasm)
   ATP [cytosol] + H2O [cytosol] + Phosphatidylethanolamine (dihexadec-9enoyl, n-C16:1) [cytosol] => ADP [cytosol] + H+ [cytosol] + Phosphate [cytosol] + Phosphatidylethanolamine (dihexadec-9enoyl, n-C16:1) [periplasm]
   Genes: WP_012280405.1 or WP_012280806.1

75. Phosphatidylethanolamine transport via ABC system (n-C18:0, periplasm)
   ATP [cytosol] + H2O [cytosol] + Phosphatidylethanolamine (dioctadecanoyl, n-C18:0) [cytosol] => ADP [cytosol] + H+ [cytosol] + Phosphate [cytosol] + Phosphatidylethanolamine (dioctadecanoyl, n-C18:0) [periplasm]
   Genes: WP_012280405.1 or WP_012280806.1

76. Phosphatidylethanolamine transport via ABC system (n-C18:1, periplasm)
   ATP [cytosol] + H2O [cytosol] + Phosphatidylethanolamine (dioctadec-11-enoyl, n-C18:1) [cytosol] => ADP [cytosol] + H+ [cytosol] + Phosphate [cytosol] + Phosphatidylethanolamine (dioctadec-11-enoyl, n-C18:1) [periplasm]
   Genes: WP_012280405.1 or WP_012280806.1

77. Phosphatidylglycerol transport via ABC system (n-C12:0, periplasm)
   ATP [cytosol] + H2O [cytosol] + Phosphatidylglycerol (didodecanoyl, n-C12:0) [cytosol] => ADP [cytosol] + H+ [cytosol] + Phosphate [cytosol] + Phosphatidylglycerol (didodecanoyl, n-C12:0) [periplasm]
   Genes: WP_012280405.1

78. Phosphatidylglycerol transport via ABC system (n-C14:0, periplasm)
   ATP [cytosol] + H2O [cytosol] + Phosphatidylglycerol (ditetradecanoyl, n-C14:0) [cytosol] => ADP [cytosol] + H+ [cytosol] + Phosphate [cytosol] + Phosphatidylglycerol (ditetradecanoyl, n-C14:0) [periplasm]
   Genes: WP_012280405.1

79. Phosphatidylglycerol transport via ABC system (n-C14:1, periplasm)
   ATP [cytosol] + H2O [cytosol] + Phosphatidylglycerol (ditetradec-7-enoyl, n-C14:1) [cytosol] => ADP [cytosol] + H+ [cytosol] + Phosphate [cytosol] + Phosphatidylglycerol (ditetradec-7-enoyl, n-C14:1) [periplasm]
   Genes: WP_012280405.1

80. Phosphatidylglycerol transport via ABC system (n-C16:0, periplasm)
   ATP [cytosol] + H2O [cytosol] + Phosphatidylglycerol (dihexadecanoyl, n-C16:0) [cytosol] => ADP [cytosol] + H+ [cytosol] + Phosphate [cytosol] + Phosphatidylglycerol (dihexadecanoyl, n-C16:0) [periplasm]
   Genes: WP_012280405.1

81. Phosphatidylglycerol transport via ABC system (n-C16:1, periplasm)
   ATP [cytosol] + H2O [cytosol] + Phosphatidylglycerol (dihexadec-9-enoyl, n-C16:1) [cytosol] => ADP [cytosol] + H+ [cytosol] + Phosphate [cytosol] + Phosphatidylglycerol (dihexadec-9-enoyl, n-C16:1) [periplasm]
   Genes: WP_012280405.1

82. Phosphatidylglycerol transport via ABC system (n-C18:0, periplasm)
   ATP [cytosol] + H2O [cytosol] + Phosphatidylglycerol (dioctadecanoyl, n-C18:0) [cytosol] => ADP [cytosol] + H+ [cytosol] + Phosphate [cytosol] + Phosphatidylglycerol (dioctadecanoyl, n-C18:0) [periplasm]
   Genes: WP_012280405.1

83. Phosphatidylglycerol transport via ABC system (n-C18:1, periplasm)
   ATP [cytosol] + H2O [cytosol] + Phosphatidylglycerol (dioctadec-11-enoyl, n-C18:1) [cytosol] => ADP [cytosol] + H+ [cytosol] + Phosphate [cytosol] + Phosphatidylglycerol (dioctadec-11-enoyl, n-C18:1) [periplasm]
   Genes: WP_012280405.1

84. Phosphatidylglycerophosphate transport via ABC system (n-C12:0, periplasm)
   ATP [cytosol] + H2O [cytosol] + Phosphatidylglycerophosphate (didodecanoyl, n-C12:0) [cytosol] => ADP [cytosol] + H+ [cytosol] + Phosphate [cytosol] + Phosphatidylglycerophosphate (didodecanoyl, n-C12:0) [periplasm]
   Genes: WP_012280405.1 or WP_012280806.1

85. Phosphatidylglycerophosphate transport via ABC system (n-C14:0, periplasm)
   ATP [cytosol] + H2O [cytosol] + Phosphatidylglycerophosphate (ditetradecanoyl, n-C14:0) [cytosol] => ADP [cytosol] + H+ [cytosol] + Phosphate [cytosol] + Phosphatidylglycerophosphate (ditetradecanoyl, n-C14:0) [periplasm]
   Genes: WP_012280405.1

86. Phosphatidylglycerophosphate transport via ABC system (n-C14:1, periplasm)
   ATP [cytosol] + H2O [cytosol] + Phosphatidylglycerophosphate (ditetradec-7-enoyl, n-C14:1) [cytosol] => ADP [cytosol] + H+ [cytosol] + Phosphate [cytosol] + Phosphatidylglycerophosphate (ditetradec-7-enoyl, n-C14:1) [periplasm]
   Genes: WP_012280405.1

87. Phosphatidylglycerophosphate transport via ABC system (n-C16:0, periplasm)
   ATP [cytosol] + H2O [cytosol] + Phosphatidylglycerophosphate (dihexadecanoyl, n-C16:0) [cytosol] => ADP [cytosol] + H+ [cytosol] + Phosphate [cytosol] + Phosphatidylglycerophosphate (dihexadecanoyl, n-C16:0) [periplasm]
   Genes: WP_012280405.1 or WP_012280806.1

88. Phosphatidylglycerophosphate transport via ABC system (n-C16:1, periplasm)
   ATP [cytosol] + H2O [cytosol] + Phosphatidylglycerophosphate (dihexadec-9-enoyl, n-C16:1) [cytosol] => ADP [cytosol] + H+ [cytosol] + Phosphate [cytosol] + Phosphatidylglycerophosphate (dihexadec-9-enoyl, n-C16:1) [periplasm]
   Genes: WP_012280405.1 or WP_012280806.1

89. Phosphatidylglycerophosphate transport via ABC system (n-C18:0, periplasm)
   ATP [cytosol] + H2O [cytosol] + Phosphatidylglycerophosphate (dioctadecanoyl, n-C18:0) [cytosol] => ADP [cytosol] + H+ [cytosol] + Phosphate [cytosol] + Phosphatidylglycerophosphate (dioctadecanoyl, n-C18:0) [periplasm]
   Genes: WP_012280405.1 or WP_012280806.1

90. Phosphatidylglycerophosphate transport via ABC system (n-C18:1, periplasm)
   ATP [cytosol] + H2O [cytosol] + Phosphatidylglycerophosphate (dioctadec-11-enoyl, n-C18:1) [cytosol] => ADP [cytosol] + H+ [cytosol] + Phosphate [cytosol] + Phosphatidylglycerophosphate (dioctadec-11-enoyl, n-C18:1) [periplasm]
   Genes: WP_012280405.1 or WP_012280806.1

91. Protoheme transport via ABC system (periplasm), EC 3.6.3.41
   ATP [cytosol] + H2O [cytosol] + Protoheme [cytosol] => ADP [cytosol] + H+ [cytosol] + Phosphate [cytosol] + Protoheme [periplasm]
   Genes: yajC and WP_012280836.1 and WP_012280843.1

92. Na+/Propionate symporter (periplasm)
   Sodium [periplasm] + Propionate (n-C3:0) [periplasm] => Sodium [cytosol] + Propionate (n-C3:0) [cytosol]
   Genes: WP_012279999.1

93. L-Prolinylglycine (Pro-Gly) transport via ABC system (periplasm)
   ATP [cytosol] + H2O [cytosol] + L-Prolinylglycine [periplasm] => ADP [cytosol] + H+ [cytosol] + Phosphate [cytosol] + L-Prolinylglycine [cytosol]

94. L-proline reversible transport via proton symport (periplasm)
   H+ [periplasm] + L-Proline [periplasm] <=> H+ [cytosol] + L-Proline [cytosol]
   Genes: WP_012279629.1 or WP_012280275.1

95. Na+/Proline-L symporter (periplasm)
   Sodium [periplasm] + L-Proline [periplasm] => Sodium [cytosol] + L-Proline [cytosol]
   Genes: WP_012279999.1

96. Putrescine transport via ABC system (periplasm), EC 3.6.3.31
   ATP [cytosol] + H2O [cytosol] + Putrescine [periplasm] => ADP [cytosol] + H+ [cytosol] + Phosphate [cytosol] + Putrescine [cytosol]
   Genes: IMS64_RS03155 and WP_012279684.1 and IMS64_RS03145 and WP_012279773.1

97. L-serine reversible transport via proton symport (periplasm)
   H+ [periplasm] + L-Serine [periplasm] <=> H+ [cytosol] + L-Serine [cytosol]
   Genes: WP_012280234.1 or IMS64_RS07895

98. Thymidine transport in via proton symport (periplasm)
   H+ [periplasm] + Thymidine [periplasm] <=> H+ [cytosol] + Thymidine [cytosol]
   Genes: IMS64_RS08165

99. L-tyrosine reversible transport via proton symport (periplasm)
   H+ [periplasm] + L-Tyrosine [periplasm] <=> H+ [cytosol] + L-Tyrosine [cytosol]
   Genes: WP_012280163.1 or WP_012280832.1

100. UHBZ1t LPAREN pp RPAREN
   H+ [periplasm] + 4-Hydroxybenzoate [periplasm] <=> 4-Hydroxybenzoate [cytosol] + H+ [cytosol]

101. Uridine transport in via proton symport (periplasm)
   H+ [periplasm] + Uridine [periplasm] <=> H+ [cytosol] + Uridine [cytosol]
   Genes: IMS64_RS08165

102. L-valine reversible transport via proton symport (periplasm)
   H+ [periplasm] + L-Valine [periplasm] <=> H+ [cytosol] + L-Valine [cytosol]

103. Arsenate reversible transport via symport (periplasm)
   H+ [periplasm] + Arsenate [periplasm] <=> Arsenate [cytosol] + H+ [cytosol]
   Genes: WP_012280168.1

104. Arsenate transporter via sodium antiport (periplasm)
   Arsenate [cytosol] + Sodium [periplasm] => Sodium [cytosol] + Arsenate [periplasm]
   Genes: WP_012281095.1

105. Citrate transport out via proton antiport (periplasm)
   Citrate [cytosol] + H+ [periplasm] => H+ [cytosol] + Citrate [periplasm]

106. CITt kt
   Citrate [periplasm] + H+ [periplasm] => Citrate [cytosol] + H+ [cytosol]
   Genes: WP_012280249.1

107. D-carnitine outward transport (H+ antiport)
   D-Carnitine [periplasm] + H+ [periplasm] <=> D-Carnitine [cytosol] + H+ [cytosol]
   Genes: WP_012279629.1 or WP_012280275.1

108. L-carnitine/D-carnitine antiporter (periplasm)
   D-Carnitine [cytosol] + L-Carnitine [periplasm] => L-Carnitine [cytosol] + D-Carnitine [periplasm]

109. L-cysteine export via ABC system (cytoplasm to periplasm), EC 3.6.3.21
   ATP [cytosol] + L-Cysteine [cytosol] + H2O [cytosol] => ADP [cytosol] + H+ [cytosol] + Phosphate [cytosol] + L-Cysteine [periplasm]
   Genes: WP_012279710.1 and WP_012279711.1

110. L-cysteine uptake via ABC system (periplasm), EC 3.6.3.21
   ATP [cytosol] + H2O [cytosol] + L-Cysteine [periplasm] => ADP [cytosol] + L-Cysteine [cytosol] + H+ [cytosol] + Phosphate [cytosol]

111. L-cysteine export via facilitated transport
   L-Cysteine [cytosol] => L-Cysteine [periplasm]
   Genes: IMS64_RS03140

112. D-arabinose transport via proton symport (periplasm)
   H+ [periplasm] + D Arabinose [periplasm] => H+ [cytosol] + D Arabinose [cytosol]
   Genes: WP_004287852.1

113. D-arabinose transport via proton antiport (periplasm)
   H+ [periplasm] + D Arabinose [cytosol] => H+ [cytosol] + D Arabinose [periplasm]

114. Succinate transport via proton symport (2 H) (periplasm)
   2 H+ [periplasm] + Succinate [periplasm] => 2 H+ [cytosol] + Succinate [cytosol]
   Genes: WP_012279717.1

115. Succinate transport out via proton antiport (periplasm)
   Succinate [cytosol] + H+ [periplasm] => H+ [cytosol] + Succinate [periplasm]

116. L-threonine efflux transport via proton antiport (periplasm)
   L-Threonine [cytosol] + H+ [periplasm] => H+ [cytosol] + L-Threonine [periplasm]
   Genes: WP_012280653.1

117. L-threonine reversible transport via proton symport (periplasm)
   H+ [periplasm] + L-Threonine [periplasm] <=> H+ [cytosol] + L-Threonine [cytosol]
   Genes: IMS64_RS07895